Cellular respiration > oxidative phosphorylation > NADH dehydrogenase complex
Secale cereale, MapMan bin assignment (PLAZA 5.0)

Identifier: 2.4.1
Parent bin: Cellular respiration > oxidative phosphorylation
Child terms with annotated genes: Cellular respiration > oxidative phosphorylation > NADH dehydrogenase complex > module N (electron input) (4); Cellular respiration > oxidative phosphorylation > NADH dehydrogenase complex > module Q (electron output) (7); Cellular respiration > oxidative phosphorylation > NADH dehydrogenase complex > module P (proton translocation) (8); Cellular respiration > oxidative phosphorylation > NADH dehydrogenase complex > non-core modules (40); Cellular respiration > oxidative phosphorylation > NADH dehydrogenase complex > assembly (2)

Cellular respiration > oxidative phosphorylation > NADH dehydrogenase complex > module N (electron input) (4):
- GWHGASIY004261
- GWHGASIY008068
- GWHGASIY018390
- GWHGASIY042856

Cellular respiration > oxidative phosphorylation > NADH dehydrogenase complex > module Q (electron output) (7):
GWHGASIY000016, GWHGASIY004689, GWHGASIY015940, GWHGASIY020561, GWHGASIY028605, GWHGASIY039326, GWHGASIY042887

Cellular respiration > oxidative phosphorylation > NADH dehydrogenase complex > module P (proton translocation) (8):
GWHGASIY013013 GWHGASIY014840 GWHGASIY014908 GWHGASIY019530 GWHGASIY024785 GWHGASIY037549 GWHGASIY039322 GWHGASIY042884

Cellular respiration > oxidative phosphorylation > NADH dehydrogenase complex > non-core modules (40):
GWHGASIY001850, GWHGASIY002411, GWHGASIY002760, GWHGASIY003941, GWHGASIY004598, GWHGASIY006762, GWHGASIY007089, GWHGASIY007093, GWHGASIY007555, GWHGASIY007703, GWHGASIY007790, GWHGASIY008042, GWHGASIY008548, GWHGASIY011116, GWHGASIY014944, GWHGASIY015960, GWHGASIY016054, GWHGASIY016493, GWHGASIY017903, GWHGASIY018431, GWHGASIY021741, GWHGASIY026159, GWHGASIY026822, GWHGASIY027788, GWHGASIY027962,
GWHGASIY028608, GWHGASIY029797, GWHGASIY031929, GWHGASIY031937, GWHGASIY031938, GWHGASIY032699, GWHGASIY034050, GWHGASIY036298, GWHGASIY036338, GWHGASIY036339, GWHGASIY037939, GWHGASIY038904, GWHGASIY039133, GWHGASIY039215, GWHGASIY040275

Cellular respiration > oxidative phosphorylation > NADH dehydrogenase complex > assembly (2):
- GWHGASIY042751
- GWHGASIY029924
